Organism: Paremcibacter congregatus. Proteins placed by automatic annotation (unreviewed entries).

Other members. Genes: CRD36_06865 (A0A2G4YS09)

Pathway: nitrate reduction (assimilation) (nitrogen metabolism) in Paremcibacter congregatus.
